Organism: Rubidibacter lacunae KORDI 51-2. Proteins placed by automatic annotation (unreviewed entries).

Member: o-succinylbenzoate synthase (EC 4.2.1.113). Genes: menC (KR51_00011380, U5DNM6)
  (1R,6R)-6-hydroxy-2-succinyl-cyclohexa-2,4-diene-1-carboxylate = 2-succinylbenzoate + H2O [RHEA:10196]
Member: 2-succinyl-5-enolpyruvyl-6-hydroxy-3-cyclohexene-1-carboxylic-acid synthase (EC 2.2.1.9). Genes: menD (KR51_00036530, U5DJK4)
  isochorismate + 2-oxoglutarate + H(+) = 5-enolpyruvoyl-6-hydroxy-2-succinyl-cyclohex-3-ene-1-carboxylate + CO2 [RHEA:25593]
Member: 1,4-dihydroxy-2-naphthoyl-CoA hydrolase (EC 3.1.2.28). Genes: KR51_00032810 (U5DGC5)
  1,4-dihydroxy-2-naphthoyl-CoA + H2O = 1,4-dihydroxy-2-naphthoate + CoA + H(+) [RHEA:26309]
Member: 1,4-dihydroxy-2-naphthoyl-CoA synthase (EC 4.1.3.36). Genes: menB (KR51_00029950, U5DIN4)
  2-succinylbenzoyl-CoA + H(+) = 1,4-dihydroxy-2-naphthoyl-CoA + H2O [RHEA:26562]
Member: demethylphylloquinol methyltransferase (EC 2.1.1.329). Genes: menG (KR51_00005000, U5DSX1)
  demethylphylloquinol + S-adenosyl-L-methionine = phylloquinol + S-adenosyl-L-homocysteine + H(+) [RHEA:40551]
Member: 2-carboxy-1,4-naphthoquinone phytyltransferase (EC 2.5.1.130). Genes: menA (KR51_00034700, U5D6B2)
  2-carboxy-1,4-naphthoquinone + phytyl diphosphate + H(+) = demethylphylloquinone + CO2 + diphosphate [RHEA:47740]

Pathway: phylloquinone biosynthesis (cofactor biosynthesis) in Rubidibacter lacunae KORDI 51-2.
